Organism: Salvia bowleyana
Source: MapMan bin assignment (PLAZA 5.0)

Genes assigned to this bin (3):
- SalBow4G0489
- SalBow4G2270
- SalBow8G4475

MapMan bin: Protein translocation > nucleus > nucleocytoplasmic transport > RanGDP-specific nuclear import factor (NTF2)
Identifier: 23.5.1.6
Parent bin: Protein translocation > nucleus > nucleocytoplasmic transport
